Organism: Mus musculus (translated from human by orthology)

Regulation collected from pathway and interaction resources:
Ar (Androgen receptor) regulates transcription of [this gene product] [HTRIdb; PMID 20610535]

Target: Mamstr
Identifier: Q0ZCJ7
Protein name: MEF2-activating motif and SAP domain-containing transcriptional regulator